Fatty acids biosynthesis in Indioceanicola profundi SCSIO 08040

Genome GCF_003568845.1 (Alphaproteobacteria); 15 of 15 orthologous groups present.

- AccA, Acetyl-CoA carboxylase alpha subunit (COG0825; EC 6.4.1.2): DOL89_RS15850 (WP_119680026.1, 317 aa)
  hydrogencarbonate + acetyl-CoA + ATP = malonyl-CoA + ADP + phosphate + H(+)
- AccB, Biotin carboxyl carrier protein (COG0511): DOL89_RS08200 (WP_119678700.1, 154 aa)
- AccC, Biotin carboxylase (COG0439; EC 6.3.4.14): DOL89_RS08205 (WP_119680323.1, 447 aa)
  N(6)-biotinyl-L-lysyl-[protein] + hydrogencarbonate + ATP = N(6)-carboxybiotinyl-L-lysyl-[protein] + ADP + phosphate + H(+)
- AccD, Acetyl-CoA carboxylase beta subunit (COG0777; EC 6.4.1.2): DOL89_RS15330 (WP_119679933.1, 312 aa)
  hydrogencarbonate + acetyl-CoA + ATP = malonyl-CoA + ADP + phosphate + H(+)
- FabD, Malonyl CoA-acyl carrier protein transacylase (COG0331; EC 2.3.1.39): DOL89_RS02690 (WP_119677757.1, 310 aa)
  holo-[ACP] + malonyl-CoA = malonyl-[ACP] + CoA
- FabH, 3-oxoacyl-[acyl-carrier-protein] synthase III (COG0332; EC 2.3.1.41;EC 2.3.1.180): DOL89_RS07515 (WP_205574655.1, 324 aa)
  a fatty acyl-[ACP] + malonyl-[ACP] + H(+) = a 3-oxoacyl-[ACP] + holo-[ACP] + CO2; malonyl-[ACP] + acetyl-CoA + H(+) = 3-oxobutanoyl-[ACP] + CO2 + CoA
- FabG, 3-oxoacyl-[acyl-carrier-protein] reductase (COG1028; EC 1.1.1.100): DOL89_RS00910 (WP_318658523.1, 265 aa), DOL89_RS01060 (WP_119677486.1, 240 aa), DOL89_RS02695 (WP_119677758.1, 245 aa), DOL89_RS04340 (WP_225889888.1, 282 aa), DOL89_RS04345 (WP_119678031.1, 259 aa), DOL89_RS05585 (WP_205574649.1, 259 aa), DOL89_RS05975 (WP_119678312.1, 268 aa), DOL89_RS07790 (WP_119678629.1, 292 aa), DOL89_RS08640 (WP_119680330.1, 228 aa), DOL89_RS11745 (WP_119680388.1, 343 aa), DOL89_RS13525 (WP_119679622.1, 226 aa), DOL89_RS13725 (WP_119679656.1, 249 aa), DOL89_RS15190 (WP_119679908.1, 251 aa), DOL89_RS16945 (WP_119680571.1, 251 aa), DOL89_RS16950 (WP_119680572.1, 253 aa), DOL89_RS16985 (WP_119680576.1, 249 aa), DOL89_RS17355 (WP_119680640.1, 256 aa), DOL89_RS18680 (WP_119680872.1, 252 aa), DOL89_RS19810 (WP_119681077.1, 264 aa), DOL89_RS20765 (WP_119681237.1, 254 aa), DOL89_RS21530 (WP_119681445.1, 246 aa), DOL89_RS22275 (WP_119681566.1, 244 aa), DOL89_RS22505 (WP_119681603.1, 259 aa), DOL89_RS23120 (WP_225890070.1, 262 aa), DOL89_RS23595 (WP_119681818.1, 258 aa)
  a (3R)-hydroxyacyl-[ACP] + NADP(+) = a 3-oxoacyl-[ACP] + NADPH + H(+)
- FabA, 3-hydroxymyristoyl/3-hydroxydecanoyl-[acyl carrier protein] dehydratase (COG0764; EC 4.2.1.59): DOL89_RS06165 (WP_119678345.1, 156 aa)
  a (3R)-hydroxyacyl-[ACP] = a (2E)-enoyl-[ACP] + H2O
- FabI, Enoyl-[acyl-carrier-protein] reductase (COG0623; EC 1.3.1.9): DOL89_RS00765 (WP_119677435.1, 281 aa), DOL89_RS08160 (WP_205574657.1, 254 aa)
  a 2,3-saturated acyl-[ACP] + NAD(+) = a (2E)-enoyl-[ACP] + NADH + H(+)
- FabB, 3-oxoacyl-[acyl-carrier-protein] synthase (COG0304; EC 2.3.1.41): DOL89_RS02705 (WP_119677760.1, 421 aa)
  a fatty acyl-[ACP] + malonyl-[ACP] + H(+) = a 3-oxoacyl-[ACP] + holo-[ACP] + CO2
- PaaJ, Acetyl-CoA acetyltransferase (COG0183; EC 2.3.1.9): DOL89_RS01055 (WP_119677485.1, 391 aa), DOL89_RS08425 (WP_119678742.1, 378 aa), DOL89_RS10870 (WP_119679172.1, 395 aa), DOL89_RS18780 (WP_119680890.1, 401 aa), DOL89_RS19700 (WP_119681057.1, 401 aa), DOL89_RS21155 (WP_119681301.1, 392 aa), DOL89_RS21405 (WP_119681426.1, 398 aa)
  2 acetyl-CoA = acetoacetyl-CoA + CoA
- FadB, 3-hydroxyacyl-CoA dehydrogenase (COG1250; EC 1.1.1.35): DOL89_RS08420 (WP_119678741.1, 780 aa), DOL89_RS09380 (WP_119678907.1, 291 aa), DOL89_RS17115 (WP_119680599.1, 310 aa), DOL89_RS17120 (WP_119680600.1, 286 aa), DOL89_RS18785 (WP_119680891.1, 727 aa), DOL89_RS21160 (WP_119681302.1, 692 aa), DOL89_RS21400 (WP_119681425.1, 510 aa)
  a (3S)-3-hydroxyacyl-CoA + NAD(+) = a 3-oxoacyl-CoA + NADH + H(+)
- CaiD, Enoyl-CoA hydratase/carnithine racemase (COG1024; EC 4.2.1.17;EC 4.2.1.149): DOL89_RS02235 (WP_119680182.1, 264 aa), DOL89_RS03380 (WP_119677879.1, 259 aa), DOL89_RS05520 (WP_119678232.1, 267 aa), DOL89_RS07470 (WP_119680309.1, 265 aa), DOL89_RS07620 (WP_263973578.1, 360 aa), DOL89_RS08420 (WP_119678741.1, 780 aa), DOL89_RS09155 (WP_119678868.1, 249 aa), DOL89_RS12280 (WP_119679422.1, 260 aa), DOL89_RS16135 (WP_119680075.1, 267 aa), DOL89_RS16450 (WP_119680131.1, 258 aa), DOL89_RS18785 (WP_119680891.1, 727 aa), DOL89_RS21160 (WP_119681302.1, 692 aa), DOL89_RS21390 (WP_119681424.1, 256 aa)
  (1) a 4-saturated-(3S)-3-hydroxyacyl-CoA = a (3E)-enoyl-CoA + H2O. (2) a (3S)-3-hydroxyacyl-CoA = a (2E)-enoyl-CoA + H2O; (R)-carnitinyl-CoA = crotonobetainyl-CoA + H2O
- CaiA, Acyl-CoA dehydrogenase (COG1960; EC 1.3.99.-): DOL89_RS00920 (WP_119677460.1, 602 aa), DOL89_RS07625 (WP_119678598.1, 380 aa), DOL89_RS07955 (WP_119678658.1, 404 aa), DOL89_RS08415 (WP_119678740.1, 597 aa), DOL89_RS10650 (WP_119679131.1, 598 aa), DOL89_RS10940 (WP_119679183.1, 390 aa), DOL89_RS13550 (WP_119679627.1, 571 aa), DOL89_RS16915 (WP_119680566.1, 389 aa), DOL89_RS17385 (WP_119680646.1, 412 aa), DOL89_RS19695 (WP_119681056.1, 383 aa), DOL89_RS21170 (WP_119681303.1, 398 aa), DOL89_RS21175 (WP_119681304.1, 380 aa), DOL89_RS21410 (WP_225890077.1, 426 aa)
- AcpP, Acyl carrier protein (COG0236): DOL89_RS02700 (WP_119677759.1, 79 aa), DOL89_RS10550 (WP_119679112.1, 83 aa)
